Nitrate reduction (assimilation) in Mannheimia varigena USDA-ARS-USMARC-1296

Class: Nitrogen metabolism. Proteins placed by automatic annotation (unreviewed entries).

Member: nitrite reductase (cytochrome; ammonia-forming) (EC 1.7.2.2). Genes: nrfA (X808_4570, W0QAW7)
  6 Fe(III)-[cytochrome c] + NH4(+) + 2 H2O = 6 Fe(II)-[cytochrome c] + nitrite + 8 H(+) [RHEA:13089]
